L-serine biosynthesis in Alkalicoccobacillus porphyridii

Class: Amino-acid biosynthesis. Proteins placed by automatic annotation (unreviewed entries).

Sub-pathway: L-serine from 3-phospho-D-glycerate
Step 1 of 3: phosphoglycerate dehydrogenase (EC 1.1.1.95); 2-oxoglutarate reductase (EC 1.1.1.399). Genes: FN960_07570 (A0A553ZZL2)
  (2R)-3-phosphoglycerate + NAD(+) = 3-phosphooxypyruvate + NADH + H(+) [RHEA:12641]
  (R)-2-hydroxyglutarate + NAD(+) = 2-oxoglutarate + NADH + H(+) [RHEA:49612]
Step 2 of 3: phosphoserine transaminase (EC 2.6.1.52). Genes: serC (FN960_15000, A0A553ZWD7)
  O-phospho-L-serine + 2-oxoglutarate = 3-phosphooxypyruvate + L-glutamate [RHEA:14329]
  4-(phosphooxy)-L-threonine + 2-oxoglutarate = (R)-3-hydroxy-2-oxo-4-phosphooxybutanoate + L-glutamate [RHEA:16573]
